Organism: Asparagus officinalis

Inferred computationally, by protein orthology, from the curated rice pathway; names of forms and residue numbers follow that pathway's proteins.

Steps (the source gives no order):

Step 1. Arsenate import by PT8
Inputs: arsenate [extracellular region]
Outputs: arsenate [cytosol]
Catalyst: A4U43_C04F18230 [plasma membrane], arsenate ion transmembrane transporter activity
Where:
  arsenate = arsenic acid

Step 2. Arsenate import by PT1
Inputs: arsenate [extracellular region]
Outputs: arsenate [cytosol]
Catalyst: A4U43_C04F18230 [plasma membrane], arsenate ion transmembrane transporter activity

Step 3. Arsenite import by aquaporins
Inputs: arsenite(3-) [extracellular region]
Outputs: arsenite(3-) [cytosol]
Catalyst: Aquaporins [plasma membrane], arsenite transmembrane transporter activity
Where:
  Aquaporins = any of A4U43_C03F640, A4U43_C04F21600

Step 4. Arsenite import by NRAMP1
Inputs: arsenite(3-) [extracellular region]
Outputs: arsenite(3-) [cytosol]
Catalyst: Homologues of NRAMP1 [plasma membrane], arsenite transmembrane transporter activity
Where:
  Homologues of NRAMP1 = any of LOC109826212, LOC109839151

Step 5. DMAA import
Inputs: DMAA [extracellular region]
Outputs: DMAA [cytosol]
Catalyst: A4U43_C03F640 [plasma membrane], obsolete inorganic molecular entity transmembrane transporter activity
Where:
  DMAA = dimethylarsinic acid

Step 6. MMAA import
Inputs: MMAA [extracellular region]
Outputs: MMAA [cytosol]
Where:
  MMAA = methylarsonic acid

Step 7. Sequesteration of As(III)
Inputs: As(III)-PC [cytosol]
Outputs: As(III)-PC [plant-type vacuole]
Catalyst: LOC109844360 [plant-type vacuole membrane], ATPase-coupled arsenite transmembrane transporter activity (EC 7.3.2.7)
Where:
  As(III)-PC = complex of GSH, arsenite(3-)
  GSH = glutathionate(1-)

Step 8. Arsenate import by PT4
Inputs: arsenate [extracellular region]
Outputs: arsenate [cytosol]
Catalyst: A4U43_C04F18230 [plasma membrane], arsenate ion transmembrane transporter activity

Genes (6): A4U43_C03F640, A4U43_C04F18230, A4U43_C04F21600, LOC109826212, LOC109839151, LOC109844360

Name of the pathway: Arsenic uptake and detoxification
Plant Reactome R-AOF-9618218; GO: arsenate ion transmembrane transport (GO:1901684)

Part of: Response to heavy metals